# RNA processing > pre-mRNA splicing > U2-type-intron-specific major spliceosome > U2 small nuclear ribonucleoprotein particle (snRNP) > splicing factor 3A complex > component SF3A1

Organism: Secale cereale
Source: MapMan bin assignment (PLAZA 5.0)

Genes assigned to this bin (1):
- GWHGASIY035113

Identifier: 16.2.1.2.3.1
Parent bin: RNA processing > pre-mRNA splicing > U2-type-intron-specific major spliceosome > U2 small nuclear ribonucleoprotein particle (snRNP) > splicing factor 3A complex
